EMBL GEMs Magnetospirillum gryphiswaldense MSR 1 v2: Nucleotide Salvage Pathway
Organism: Magnetospirillum gryphiswaldense MSR 1 v2
64 reactions and 44 genes.
The model file names no subsystems; reactions are grouped by the subsystem or pathway that their identifiers have in BiGG, VMH, KEGG or MetaCyc, so a group may be only a fragment of its pathway.

1. Adenylate kinase (ADK1), EC 2.7.4.3
   AMP + ATP <=> 2 ADP  (cytosol)
   Genes: WP_024078318.1

2. Adentylate kinase (GTP) (ADK3), EC 2.7.4.4
   AMP + GTP <=> ADP + GDP  (cytosol)
   Genes: WP_024078318.1

3. Adenylate cyclase (ADNCYC), EC 4.6.1.1
   ATP => CAMP + Diphosphate  (cytosol)
   Genes: WP_024079160.1 or WP_024081871.1 or WP_024082088.1 or (WP_024078668.1 and WP_024081871.1)

4. 3',5'-cyclic-nucleotide phosphodiesterase (PDE1), EC 3.1.4.53
   CAMP + H2O => AMP + H+  (cytosol)
   Genes: WP_024079226.1 or WP_024081785.1

5. Adenosine kinase (ADNK1), EC 2.7.1.74
   Adenosine + ATP => ADP + AMP + H+  (cytosol)
   Genes: WP_024078318.1 or WP_024081348.1

6. Adenine phosphoribosyltransferase (ADPT), EC 2.4.2.8
   Adenine + 5-Phospho-alpha-D-ribose 1-diphosphate => AMP + Diphosphate  (cytosol)
   Genes: WP_024080119.1

7. ATP amine hydrolysis (spontaneous) (ATPHs), EC 3.5.4.18
   ATP + H+ + H2O => ITP + Ammonium  (cytosol)
   Genes: none (spontaneous)

8. Adentylate kinase (ITP) (ADK4)
   AMP + ITP <=> ADP + IDP  (cytosol)
   Genes: WP_024078318.1

9. Nucleoside triphosphate pyrophosphorylase (itp) (NTPP9), EC 3.6.1.8
   H2O + ITP => H+ + IMP + Diphosphate  (cytosol)
   Genes: WP_024081072.1

10. Cytosine deaminase (CSND), EC 3.5.4.1
   Cytosine + H+ + H2O => Ammonium + Uracil  (cytosol)
   Genes: WP_084028310.1

11. Deoxyuridine phosphorylase (DURIPP), EC 2.4.2.4
   Deoxyuridine + Phosphate <=> 2-Deoxy-D-ribose 1-phosphate + Uracil  (cytosol)

12. Thymidine phosphorylase (TMDPP), EC 2.4.2.4
   Phosphate + Thymidine <=> 2-Deoxy-D-ribose 1-phosphate + Thymine  (cytosol)

13. Uracil phosphoribosyltransferase (UPPRT), EC 2.4.2.9
   5-Phospho-alpha-D-ribose 1-diphosphate + Uracil => Diphosphate + UMP  (cytosol)

14. 5'-nucleotidase (UMP) (NTD2), EC 3.1.3.5
   H2O + UMP => Phosphate + Uridine  (cytosol)
   Genes: WP_024081709.1

15. Uridine kinase  ATPUridine (URIK1), EC 2.7.1.48
   ATP + Uridine => ADP + H+ + UMP  (cytosol)

16. UMP kinase (UMPK), EC 2.7.4.4
   ATP + UMP <=> ADP + UDP  (cytosol)
   Genes: WP_024079449.1 or WP_024081959.1

17. Cytidylate kinase (CMP) (CYTK1), EC 2.7.4.25
   ATP + CMP <=> ADP + CDP  (cytosol)
   Genes: WP_024081959.1

18. Nucleoside-diphosphate kinase (ATP:CDP) (NDPK3), EC 2.7.4.6
   ATP + CDP <=> ADP + CTP  (cytosol)
   Genes: WP_024078318.1 or WP_024082178.1

19. Nucleoside triphosphate pyrophosphorylase (ctp) (NTPP4), EC 3.6.1.8
   CTP + H2O => CMP + H+ + Diphosphate  (cytosol)
   Genes: WP_024081254.1 or WP_084027938.1 or WP_084028114.1

20. Ribonucleoside triphosphate reductase  CTP (RNTR3), EC 1.17.4.2
   CTP + Reduced thioredoxin => DCTP + H2O + Oxidized thioredoxin  (cytosol)
   Genes: WP_024079022.1

21. DCTP deaminase (DCTPD), EC 3.5.4.13
   DCTP + H+ + H2O => DUTP + Ammonium  (cytosol)
   Genes: WP_024078593.1

22. DUTP diphosphatase (DUTPDP), EC 3.6.1.23
   DUTP + H2O => DUMP + H+ + Diphosphate  (cytosol)
   Genes: WP_024081054.1

23. Uridylate kinase (dUMP) (URIDK2r), EC 2.7.4.9
   ATP + DUMP <=> ADP + DUDP  (cytosol)
   Genes: WP_024079449.1

24. Nucleoside-diphosphate kinase (ATP:dUDP) (NDPK6), EC 2.7.4.6
   ATP + DUDP <=> ADP + DUTP  (cytosol)
   Genes: WP_024078318.1 or WP_024082178.1

25. Nucleoside-diphosphate kinase (ATP:dCDP) (NDPK7), EC 2.7.4.6
   ATP + DCDP <=> ADP + DCTP  (cytosol)
   Genes: WP_024078318.1 or WP_024082178.1

26. Nucleoside triphosphate pyrophosphorylase (dctp) (NTPP3), EC 3.6.1.65
   DCTP + H2O => DCMP + H+ + Diphosphate  (cytosol)
   Genes: WP_024081254.1 or WP_084027938.1 or WP_084028114.1

27. Cytidylate kinase (dCMP) (CYTK2), EC 2.7.4.25
   ATP + DCMP <=> ADP + DCDP  (cytosol)
   Genes: WP_024081959.1

28. Ribonucleoside-diphosphate reductase (CDP) (RNDR3), EC 1.17.4.1
   CDP + Reduced thioredoxin => DCDP + H2O + Oxidized thioredoxin  (cytosol)
   Genes: WP_024079081.1 or WP_024081318.1 or WP_024081497.1 or WP_084028004.1

29. Diguanylate cyclase (DGUNC)
   2 GTP => 2 Diphosphate + Cyclic diguanosine monophosphate  (cytosol)
   Genes: WP_024078427.1 or WP_024078485.1 or WP_024078670.1 or WP_024080090.1 or WP_024080294.1 or WP_024080741.1 or WP_024081822.1 or WP_024081963.1 or WP_041633800.1 or WP_052588819.1 or WP_052589064.1 or WP_084027845.1 or WP_084027923.1 or WP_084027990.1

30. Deoxyuridine kinase (ATP:Deoxyuridine) (DURIK1), EC 2.7.1.21
   ATP + Deoxyuridine => ADP + DUMP + H+  (cytosol)

31. GTP amine hydrolysis (spontaneous) (GTPHs)
   GTP + H+ + H2O => Ammonium + XTP  (cytosol)
   Genes: none (spontaneous)

32. Nucleoside triphosphate pyrophosphorylase (xtp) (NTPP11), EC 3.6.1.66
   H2O + XTP => H+ + Diphosphate + Xanthosine 5'-phosphate  (cytosol)
   Genes: WP_024081072.1

33. Guanylate cyclase (GUACYC), EC 4.6.1.2
   GTP => 3',5'-Cyclic GMP + Diphosphate  (cytosol)
   Genes: WP_024081871.1

34. 3',5'-cyclic-nucleotide phosphodiesterase (PDE4), EC 3.1.4.35
   3',5'-Cyclic GMP + H2O => GMP + H+  (cytosol)
   Genes: WP_024081785.1

35. Guanylate kinase (GMP:ATP) (GK1), EC 2.7.4.8
   ATP + GMP <=> ADP + GDP  (cytosol)
   Genes: WP_024080117.1

36. Guanine phosphoribosyltransferase (GUAPRT), EC 2.4.2.8
   Guanine + 5-Phospho-alpha-D-ribose 1-diphosphate => GMP + Diphosphate  (cytosol)
   Genes: WP_024080119.1 or WP_024081367.1

37. Hypoxanthine phosphoribosyltransferase (Hypoxanthine) (HXPRT), EC 2.4.2.8
   Hypoxanthine + 5-Phospho-alpha-D-ribose 1-diphosphate => IMP + Diphosphate  (cytosol)
   Genes: WP_024081367.1

38. Linear diguanylate phosphodiesterase (LDGUNPD)
   H2O + 5-Phosphoguanylyl(3->5)guanosine => 2 GMP + H+  (cytosol)

39. Nucleoside-diphosphate kinase (ATP:GDP) (NDPK1), EC 2.7.4.6
   ATP + GDP <=> ADP + GTP  (cytosol)
   Genes: WP_024078318.1 or WP_024082178.1

40. Nucleoside-diphosphate kinase (ATP:UDP) (NDPK2), EC 2.7.4.6
   ATP + UDP <=> ADP + UTP  (cytosol)
   Genes: WP_024078318.1 or WP_024082178.1

41. Nucleoside triphosphate pyrophosphorylase (utp) (NTPP8), EC 3.6.1.8
   H2O + UTP => H+ + Diphosphate + UMP  (cytosol)
   Genes: WP_084027938.1

42. Ribonucleoside triphosphate reductase  UTP (RNTR4), EC 1.17.4.2
   Reduced thioredoxin + UTP => DUTP + H2O + Oxidized thioredoxin  (cytosol)
   Genes: WP_024079022.1

43. Nicotinate-nucleotide adenylyltransferase (NNATr), EC 2.7.7.18
   ATP + H+ + Nicotinate D-ribonucleotide <=> Deamino-NAD+ + Diphosphate  (cytosol)
   Genes: WP_024079995.1

44. 5'-nucleotidase (CMP) (NTD4), EC 3.1.3.91
   CMP + H2O => Cytidine + Phosphate  (cytosol)
   Genes: WP_024081709.1

45. ATP:cytidine 5'-phosphotransferase (CYTDK1), EC 2.7.1.48
   ATP + Cytidine => ADP + CMP + H+  (cytosol)

46. Nucleoside triphosphate pyrophosphorylase (gtp) (NTPP2), EC 3.6.1.8
   GTP + H2O => GMP + H+ + Diphosphate  (cytosol)
   Genes: WP_024081254.1 or WP_084027938.1 or WP_084028114.1

47. Nucleoside triphosphate pyrophosphorylase (atp) (NTPP6), EC 3.6.1.8
   ATP + H2O => AMP + H+ + Diphosphate  (cytosol)
   Genes: WP_084027938.1

48. Ribonucleoside-diphosphate reductase (ADP) (RNDR1), EC 1.17.4.1
   ADP + Reduced thioredoxin => DADP + H2O + Oxidized thioredoxin  (cytosol)
   Genes: WP_024079081.1 or WP_024081318.1 or WP_024081497.1 or WP_084028004.1

49. Deoxyadenylate kinase (DADK), EC 2.7.4.3
   ATP + DAMP <=> ADP + DADP  (cytosol)
   Genes: WP_024078318.1

50. Nucleoside-diphosphate kinase (ATP:dADP) (NDPK8), EC 2.7.4.6
   ATP + DADP <=> ADP + DATP  (cytosol)
   Genes: WP_024078318.1 or WP_024082178.1

51. Nucleoside triphosphate pyrophosphorylase (datp) (NTPP5), EC 3.6.1.19
   DATP + H2O => DAMP + H+ + Diphosphate  (cytosol)
   Genes: WP_024081254.1 or WP_084027938.1

52. Ribonucleoside-diphosphate reductase (GDP) (RNDR2), EC 1.17.4.1
   GDP + Reduced thioredoxin => DGDP + H2O + Oxidized thioredoxin  (cytosol)
   Genes: WP_024079081.1 or WP_024081318.1 or WP_024081497.1 or WP_084028004.1

53. Deoxyguanylate kinase (dGMP:ATP) (DGK1), EC 2.7.4.8
   ATP + DGMP <=> ADP + DGDP  (cytosol)
   Genes: WP_024080117.1

54. Nucleoside-diphosphate kinase (ATP:dGDP) (NDPK5), EC 2.7.4.6
   ATP + DGDP <=> ADP + DGTP  (cytosol)
   Genes: WP_024078318.1 or WP_024082178.1

55. Nucleoside triphosphate pyrophosphorylase (dgtp) (NTPP1), EC 3.6.1.19
   DGTP + H2O => DGMP + H+ + Diphosphate  (cytosol)
   Genes: WP_024081254.1 or WP_084027938.1 or WP_084028114.1

56. Nucleoside triphosphate tripolyhydrolase (NTPTP1), EC 3.1.5.1
   DGTP + H2O => Deoxyguanosine + Inorganic triphosphate  (cytosol)
   Genes: WP_024079284.1

57. Ribonucleoside-diphosphate reductase (UDP) (RNDR4), EC 1.17.4.1
   Reduced thioredoxin + UDP => DUDP + H2O + Oxidized thioredoxin  (cytosol)
   Genes: WP_024079081.1 or WP_024081318.1 or WP_024081497.1 or WP_084028004.1

58. Ribonucleoside triphosphate reductase  ATP (RNTR1), EC 1.17.4.2
   ATP + Reduced thioredoxin => DATP + H2O + Oxidized thioredoxin  (cytosol)
   Genes: WP_024079022.1

59. Ribonucleoside triphosphate reductase  GTP (RNTR2), EC 1.17.4.2
   GTP + Reduced thioredoxin => DGTP + H2O + Oxidized thioredoxin  (cytosol)
   Genes: WP_024079022.1

60. Thymidine kinase (ATP:thymidine) (TMDK1), EC 2.7.1.21
   ATP + Thymidine => ADP + DTMP + H+  (cytosol)

61. DTMP kinase (DTMPK), EC 2.7.4.9
   ATP + DTMP <=> ADP + DTDP  (cytosol)
   Genes: WP_024079373.1

62. Nucleoside-diphosphate kinase (ATP:dTDP) (NDPK4), EC 2.7.4.6
   ATP + DTDP <=> ADP + DTTP  (cytosol)
   Genes: WP_024078318.1 or WP_024082178.1

63. Nucleoside triphosphate pyrophosphorylase (dttp) (NTPP7), EC 3.6.1.19
   DTTP + H2O => DTMP + H+ + Diphosphate  (cytosol)
   Genes: WP_084027938.1

64. Xanthine phosphoribosyltransferase (XPPT), EC 2.4.2.8
   5-Phospho-alpha-D-ribose 1-diphosphate + Xanthine => Diphosphate + Xanthosine 5'-phosphate  (cytosol)
   Genes: WP_024081367.1

Genes: WP_024078318.1, WP_024079160.1, WP_024081871.1, WP_024082088.1, WP_024078668.1, WP_024081348.1, WP_024080119.1, WP_084028310.1, WP_024081959.1, WP_024078593.1, WP_024080117.1, WP_024078427.1, WP_024078485.1, WP_024078670.1, WP_024080090.1, WP_024080294.1, WP_024080741.1, WP_024081822.1, WP_024081963.1, WP_041633800.1, WP_052588819.1, WP_052589064.1, WP_084027845.1, WP_084027923.1, WP_084027990.1, WP_024079373.1, WP_024081054.1, WP_024081367.1, WP_024082178.1, WP_024079995.1, WP_024081709.1, WP_024081254.1, WP_084027938.1, WP_084028114.1, WP_024081072.1, WP_024079284.1, WP_024079226.1, WP_024081785.1, WP_024079081.1, WP_024081318.1, WP_024081497.1, WP_084028004.1, WP_024079022.1, WP_024079449.1